kauralexin biosynthesis

Organism: Zea mays CML277
Source: MaizeGDB_E2P2_CML277 E2P2 pathway table (computationally predicted pathway/genome database)
The source copy stores no step order; order and directions below are inferred from shared metabolites.

Reaction steps:
1. geranylgeranyl diphosphate => (-)-ent-copalyl diphosphate (EC 5.5.1.13; 5.5.1.13-RXN)
   enzyme: ent-copalyl diphosphate synthase, encoded by Zm00024ab021470, Zm00024ab048830, Zm00024ab169850, Zm00024ab169920, Zm00024ab169930
2. (-)-ent-copalyl diphosphate => diphosphate + ent-kaurene (EC 4.2.3.19; 4.2.3.19-RXN)
   enzyme: ent-kaurene synthase, encoded by Zm00024ab071940, Zm00024ab179060, Zm00024ab424970, Zm00024ab424980
3. ent-kaurene + H+ + NADPH + dioxygen => kauralexin A1 + H2O + NADP+ (EC 1.14.13.-; RXN-12599)
   no enzyme is linked to this step in the database
4. kauralexin A1 + dioxygen => kauralexin A3 + H2O (EC 1.13.12.-; RXN-12597)
   no enzyme is linked to this step in the database
5. kauralexin A3 + NADPH + dioxygen => NADP+ + H2O + kauralexin A2 (EC 1.14.13.-; RXN-12598)
   no enzyme is linked to this step in the database
6. (-)-ent-copalyl diphosphate => diphosphate + ent-isokaurene (EC 4.2.3.103; RXN-12593)
   no enzyme is linked to this step in the database
   follows step 1
7. ent-isokaurene + H+ + NADPH + dioxygen => kauralexin B1 + H2O + NADP+ (EC 1.14.13.-; RXN-12602)
   no enzyme is linked to this step in the database
8. kauralexin B1 + dioxygen => kauralexin B3 + H2O (EC 1.13.12.-; RXN-12600)
   no enzyme is linked to this step in the database
9. kauralexin B3 + NADPH + dioxygen => NADP+ + H2O + kauralexin B2 (EC 1.14.13.-; RXN-12601)
   no enzyme is linked to this step in the database

Genes (9): Zm00024ab021470, Zm00024ab048830, Zm00024ab169850, Zm00024ab169920, Zm00024ab169930, Zm00024ab071940, Zm00024ab179060, Zm00024ab424970, Zm00024ab424980

Identifier: PWY-6887
Pathway class: Diterpenoid Biosynthesis; Terpenoid Phytoalexin Biosynthesis
Sub-pathways: ent-kaurene biosynthesis I
Expected taxonomic range: Embryophyta
Expected taxonomic range: Embryophyta
References: PMID 16660976, 21402917, 17141283

Summary (from the reference record of this pathway):
General Background Kauralexins are a class of ent-kaurene-related diterpenoid defense compounds found in maize. They are produced in response to a variety of biotic threats, including the larvae of the European corn borer Ostrinia nubilalis and fungi such as Rhizopus microsporus and Fusarium graminearum. Jasmonic acid and ethylene can also work synergistically to promote kauralexin production. Kauralexins can also be detected in the scutella of 19 diverse maize inbred lines suggesting that these compounds are broadly or universally expressed among all maize varieties [PMID 21402917]. Importantly, at low concentrations, kauralexin A3 and kauralexin B3 reduce the growth of R. microsporus and C.graminicola. In addition, in choice and nonchoice assays Ostrinia nubilalis consume less tissue treated with these compounds than untreated control tissue, indicating that kauralexins also have anti-feedant properties [PMID 21402917]. About This Pathway Although many of the compounds in this pathway have been identified experimentally, notably kauralexin A1, A2, A3, and B1, B2, and B3 [PMID 21402917] the overall pathway scheme is proposed largely based on the sequence of enzymatic activities observed in other terpenoid biosynthetic routes, such as juvenile hormone III biosynthesis I. Several lines of evidence suggest that kauralexin production depends on the activity of An2, including the increased level of An2 transcripts that accumulate prior to kauralexin accumulation [PMID 21402917]. Tranformation of ent-CPP to ent-kaurene and ent-isokaurene likely requires the activity two different synthases. In rice, these labdane-related diterpene cyclases show show quite stringent specificity. For example, OsKS1 (kaurane synthase 1) produces ent-kaurene whereas OsKSL5/6 (kaurane-synthase-like 5/6) appears to primarily catalyze the formation of ent-isokaurene [PMID 17141283]. Maize may have similarly stereospecific kaurene synthases. The remainder of the reactions in the pathway are likely catalyzed by one or more cytochrome p450 enzymes and the predicted NADPH cofactors and oxygen inputs have been included on that basis. It is likely that these p450 enzymes would catalyze the formation of an alcohol and then its conversion to an aldehyde and finally a carboxylic acid to give rise to kauralexin A1 and kauralexin B1. The same series of reactions would likely be repeated on a different carbon atom to produce first two alcohols (not shown) followed by aldehydes kauralexin A3 and kauralexin B3 and finally the dicarboxylates kauralexin A2 and kauralexin B2. This series of reactions has been observed for several other p450 enzymes that act in plant secondary metabolism, such as those that participate in costunolide biosynthesis and gibberellin metabolism [PMID 12127586, 20351109, 11722763]. Identification of all of the unknown enzymes and the intermediate compounds that participate in kauralexin biosynthesis will lead to a better understanding of this overall pathway and its role in maize defense against fungi, herbivory, and other biotic threats.
